Protein lipoylation via exogenous pathway in Mycoplasmopsis mustelae

Class: Protein modification. Proteins placed by automatic annotation (unreviewed entries).

Sub-pathway: protein N(6)-(lipoyl)lysine from lipoate
Step 1 of 2: lipoate--protein ligase (EC 6.3.1.20). Genes: BCF59_0561 (A0A4R7UDQ5)
  L-lysyl-[lipoyl-carrier protein] + (R)-lipoate + ATP = N(6)-[(R)-lipoyl]-L-lysyl-[lipoyl-carrier protein] + AMP + diphosphate + H(+) [RHEA:49288]
